Pathway: Protein export - Achromobacter seleniivolatilans
KEGG pathway asel03060
Organism: Achromobacter seleniivolatilans (Prokaryotes > Bacteria > Betaproteobacteria > Achromobacter)
Genes are placed on KEGG's reference pathway by orthology. The organism may not use every step.
Class: Genetic Information Processing > Folding, sorting and degradation

[Genes]
secY (RAS12_22245): preprotein translocase subunit SecY [K03076]
secE (RAS12_21985): preprotein translocase subunit SecE [K03073]
secG (RAS12_16205): preprotein translocase subunit SecG [K03075]
secD (RAS12_28670): protein translocase subunit SecD [K03072]
secF (RAS12_28665): protein translocase subunit SecF [K03074]
yajC (RAS12_28675): preprotein translocase subunit YajC [K03210]
yidC (RAS12_21750): membrane protein insertase YidC [K03217]
RAS12_04235: preprotein translocase subunit SecA [K03070; EC 7.4.2.8]
secA (RAS12_18030): preprotein translocase subunit SecA [K03070; EC 7.4.2.8]
secB (RAS12_23560): protein-export chaperone SecB [K03071]
ffh (RAS12_25670): signal recognition particle protein [K03106; EC 3.6.5.4]
ffs (RAS12_29320): signal recognition particle sRNA small type [K01983]
ftsY (RAS12_26615): signal recognition particle-docking protein FtsY [K03110]
tatA (RAS12_20835): Sec-independent protein translocase subunit TatA [K03116]
tatB (RAS12_20840): Sec-independent protein translocase protein TatB [K03117]
tatC (RAS12_20845): twin-arginine translocase subunit TatC [K03118]
lepB (RAS12_15280): signal peptidase I [K03100; EC 3.4.21.89]
lspA (RAS12_03000): signal peptidase II [K03101; EC 3.4.23.36]
